Regulon: Sobic.010G052600 targets
Species: Sorghum bicolor
Database: PlantRegMap
Method: promoter scan with the factor's binding motif, no further support

Genes with the motif in their promoter (338):
Sobic.009G161100, Sobic.006G145700, Sobic.005G059600, Sobic.010G230200, Sobic.001G544400, Sobic.005G099550, Sobic.009G249301, Sobic.001G288800, Sobic.009G197100, Sobic.001G114800, Sobic.002G030400, Sobic.007G198800, Sobic.003G258400, Sobic.001G329200, Sobic.006G020600, Sobic.008G123200, Sobic.001G113200, Sobic.009G057100, Sobic.003G321700, Sobic.005G039000, Sobic.007G213800, Sobic.003G133700, Sobic.005G185200, Sobic.006G150100, Sobic.008G062200,
Sobic.004G049800, Sobic.001G366700, Sobic.010G144000, Sobic.004G170200, Sobic.004G092800, Sobic.010G217900, Sobic.010G157200, Sobic.008G114101, Sobic.010G008400, Sobic.003G067300, Sobic.003G247200, Sobic.004G206100, Sobic.002G088300, Sobic.001G472200, Sobic.005G213300, Sobic.002G197200, Sobic.002G240400, Sobic.008G183200, Sobic.003G088500, Sobic.006G108766, Sobic.001G280500, Sobic.002G030500, Sobic.005G219300, Sobic.010G205700, Sobic.002G049900,
Sobic.004G170500, Sobic.005G101600, Sobic.001G333000, Sobic.004G116900, Sobic.003G293800, Sobic.007G049500, Sobic.002G149300, Sobic.001G439500, Sobic.005G111550, Sobic.001G539500, Sobic.003G101600, Sobic.004G004400, Sobic.001G425750, Sobic.001G018350, Sobic.006G099501, Sobic.010G222800, Sobic.009G081700, Sobic.005G069700, Sobic.001G462600, Sobic.003G098300, Sobic.001G042500, Sobic.003G063300, Sobic.010G024000, Sobic.002G365300, Sobic.003G253300,
Sobic.007G109200, Sobic.010G004001, Sobic.008G170900, Sobic.010G196300, Sobic.010G271600, Sobic.010G261500, Sobic.004G277501, Sobic.002G343300, Sobic.009G008300, Sobic.008G085350, Sobic.010G190350, Sobic.009G127400, Sobic.002G318900, Sobic.002G280800, Sobic.002G066800, Sobic.007G035100, Sobic.010G070750, Sobic.005G045750, Sobic.002G402100, Sobic.007G005600, Sobic.002G196500, Sobic.005G226900, Sobic.004G222150, Sobic.005G045300, Sobic.003G109900,
Sobic.010G198400, Sobic.009G021600, Sobic.003G084900, Sobic.007G217800, Sobic.001G002200, Sobic.008G075350, Sobic.008G147200, Sobic.002G160500, Sobic.005G061700, Sobic.002G114800, Sobic.006G028550, Sobic.001G337350, Sobic.010G189800, Sobic.004G016500, Sobic.001G335600, Sobic.010G053500, Sobic.008G107800, Sobic.002G064600, Sobic.008G151100, Sobic.007G222800, Sobic.003G438400, Sobic.006G223700, Sobic.004G223600, Sobic.007G028600, Sobic.001G457600,
Sobic.007G155600, Sobic.002G089300, Sobic.002G300300, Sobic.003G032600, Sobic.001G158500, Sobic.002G431366, Sobic.001G200100, Sobic.001G543100, Sobic.002G145600, Sobic.005G031901, Sobic.004G131100, Sobic.009G219400, Sobic.005G132501, Sobic.004G075351, Sobic.007G195900, Sobic.004G050300, Sobic.004G168900, Sobic.006G202000, Sobic.008G032701, Sobic.010G148600, Sobic.003G110932, Sobic.003G304900, Sobic.003G258300, Sobic.001G246900, Sobic.010G048400,
Sobic.001G238800, Sobic.001G519700, Sobic.008G135901, Sobic.004G284800, Sobic.003G039600, Sobic.005G207550, Sobic.001G018700, Sobic.005G026900, Sobic.002G079300, Sobic.002G352501, Sobic.004G053400, Sobic.010G167266, Sobic.008G078100, Sobic.002G251600, Sobic.001G498800, Sobic.010G115200, Sobic.010G044400, Sobic.006G204400, Sobic.003G380600, Sobic.004G138750, Sobic.005G171600, Sobic.002G039900, Sobic.008G189600, Sobic.005G060000, Sobic.003G014832,
Sobic.004G018400, Sobic.005G037900, Sobic.001G119000, Sobic.004G137801, Sobic.004G104500, Sobic.001G038601, Sobic.007G100425, Sobic.008G156000, Sobic.002G169633, Sobic.001G031000, Sobic.006G145650, Sobic.005G129950, Sobic.008G083300, Sobic.003G295600, Sobic.009G218100, Sobic.010G026850, Sobic.002G041000, Sobic.010G151050, Sobic.005G126900, Sobic.009G015400, Sobic.002G300900, Sobic.001G270700, Sobic.009G176300, Sobic.009G051001, Sobic.002G391900,
Sobic.003G034350, Sobic.004G264900, Sobic.010G179600, Sobic.007G223200, Sobic.005G166700, Sobic.006G270000, Sobic.001G542000, Sobic.001G045100, Sobic.006G007450, Sobic.005G226600, Sobic.003G112900, Sobic.004G155700, Sobic.003G045501, Sobic.008G106200, Sobic.002G160901, Sobic.008G168866, Sobic.009G202900, Sobic.003G445100, Sobic.006G135800, Sobic.006G113000, Sobic.003G131100, Sobic.010G082201, Sobic.001G536100, Sobic.007G050650, Sobic.009G103500,
Sobic.010G015900, Sobic.005G017300, Sobic.008G175300, Sobic.002G035700, Sobic.002G357300, Sobic.008G175400, Sobic.002G391200, Sobic.005G092800, Sobic.009G176200, Sobic.005G191101, Sobic.001G432900, Sobic.010G075800, Sobic.003G133000, Sobic.001G114600, Sobic.006G248600, Sobic.003G117850, Sobic.010G267000, Sobic.001G000700, Sobic.009G249800, Sobic.001G011600, Sobic.007G115500, Sobic.008G058400, Sobic.007G074200, Sobic.004G225300, Sobic.004G259366,
Sobic.003G388800, Sobic.005G177025, Sobic.002G013500, Sobic.009G249200, Sobic.009G197400, Sobic.007G046950, Sobic.004G158500, Sobic.001G070000, Sobic.004G328100, Sobic.001G170700, Sobic.006G120600, Sobic.003G251900, Sobic.008G015200, Sobic.010G101400, Sobic.004G056400, Sobic.001G515600, Sobic.004G155800, Sobic.009G192000, Sobic.001G195932, Sobic.006G178500, Sobic.004G081100, Sobic.006G068500, Sobic.001G330775, Sobic.009G069901, Sobic.004G232900,
Sobic.009G183000, Sobic.002G181700, Sobic.007G053000, Sobic.002G136900, Sobic.002G418800, Sobic.005G078950, Sobic.004G136333, Sobic.007G049100, Sobic.003G394701, Sobic.006G190150, Sobic.002G075000, Sobic.007G194900, Sobic.004G197900, Sobic.002G297600, Sobic.001G209101, Sobic.001G418000, Sobic.004G050400, Sobic.008G006300, Sobic.003G416300, Sobic.001G429400, Sobic.002G344500, Sobic.001G452400, Sobic.001G020600, Sobic.009G058100, Sobic.004G299850,
Sobic.009G082800, Sobic.007G110366, Sobic.010G061800, Sobic.004G154466, Sobic.005G151350, Sobic.001G015700, Sobic.002G100832, Sobic.010G143000, Sobic.002G128200, Sobic.005G070600, Sobic.010G134801, Sobic.004G337900, Sobic.005G096866, Sobic.004G033500, Sobic.004G345400, Sobic.007G057400, Sobic.K005200, Sobic.004G245800, Sobic.003G419200, Sobic.003G260700, Sobic.006G270100, Sobic.008G127800, Sobic.010G154000, Sobic.006G217500, Sobic.005G177100,
Sobic.002G019200, Sobic.002G302500, Sobic.002G173100, Sobic.008G188000, Sobic.010G217800, Sobic.003G138000, Sobic.007G020600, Sobic.008G075200, Sobic.006G075500, Sobic.001G457500, Sobic.004G016900, Sobic.008G087500, Sobic.001G455200
